Ribosome 30S subunit in Tetrasphaera HKS02

Genome GCF_009707485.1 (Actinomycetota); 19 of 21 orthologous groups present.

- RpsA, Ribosomal protein S1 (COG0539): GKE56_RS03905 (WP_154683431.1, 504 aa)
- RpsB, Ribosomal protein S2 (COG0052): GKE56_RS07900 (WP_154684078.1, 336 aa)
- RpsC, Ribosomal protein S3 (COG0092): GKE56_RS10350 (WP_154684479.1, 274 aa)
- RpsD, Ribosomal protein S4 or related protein (COG0522): GKE56_RS10245 (WP_154684464.1, 202 aa)
- RpsE, Ribosomal protein S5 (COG0098): GKE56_RS10295 (WP_154684470.1, 223 aa)
- RpsF, Ribosomal protein S6 (COG0360): GKE56_RS13135 (WP_154684913.1, 95 aa)
- RpsG, Ribosomal protein S7 (COG0049): GKE56_RS10405 (WP_154684484.1, 156 aa)
- RpsH, Ribosomal protein S8 (COG0096): GKE56_RS10310 (WP_154684472.1, 132 aa)
- RpsI, Ribosomal protein S9 (COG0103): GKE56_RS10195 (WP_154684455.1, 167 aa)
- RpsJ, Ribosomal protein S10 (COG0051): GKE56_RS10385 (WP_009775966.1, 102 aa)
- RpsK, Ribosomal protein S11 (COG0100): GKE56_RS10250 (WP_140743564.1, 134 aa)
- RpsL, Ribosomal protein S12 (COG0048): GKE56_RS10410 (WP_056883290.1, 124 aa)
- RpsM, Ribosomal protein S13 (COG0099): GKE56_RS10255 (WP_154684465.1, 125 aa)
- RpsN, Ribosomal protein S14 (COG0199): GKE56_RS10315 (WP_154684473.1, 61 aa)
- RpsO, Ribosomal protein S15P/S13E (COG0184): GKE56_RS02305 (WP_154683180.1, 89 aa)
- RpsP, Ribosomal protein S16 (COG0228): GKE56_RS07995 (WP_154684093.1, 202 aa)
- RpsQ, Ribosomal protein S17 (COG0186): GKE56_RS10335 (WP_154684476.1, 96 aa)
- RpsS, Ribosomal protein S19 (COG0185): GKE56_RS10360 (WP_091756369.1, 93 aa)
- RpsT, Ribosomal protein S20 (COG0268): GKE56_RS02540 (WP_154683214.1, 86 aa)
Not found in this genome: RpsR (COG0238), RpsU (COG0828)
